Organism: Mesorhizobium amorphae CCNWGS0123. Proteins placed by automatic annotation (unreviewed entries).

Sub-pathway: formate from formaldehyde (glutathione route)
Step 1 of 3: S-(hydroxymethyl)glutathione synthase (EC 4.4.1.22). Genes: gfa (MEA186_10444, G6Y822)
  S-(hydroxymethyl)glutathione = glutathione + formaldehyde [RHEA:22488]

Pathway: formaldehyde degradation (one-carbon metabolism) in Mesorhizobium amorphae CCNWGS0123.
